Tricarboxylic acid cycle in Avibacterium avium

Class: Carbohydrate metabolism. Proteins placed by automatic annotation (unreviewed entries).

Sub-pathway: (S)-malate from fumarate
Step 1 of 1: fumarate hydratase (EC 4.2.1.2). Genes: fumC (NCTC11297_01242, A0A379ARG4)
  (S)-malate = fumarate + H2O [RHEA:12460]

Sub-pathway: isocitrate from oxaloacetate
Step 1 of 2: citrate synthase (unknown stereospecificity) (EC 2.3.3.16); citrate (Si)-synthase (EC 2.3.3.1). Genes: gltA (NCTC11297_01643, A0A379ASC6)
  oxaloacetate + acetyl-CoA + H2O = citrate + CoA + H(+) [RHEA:16845]
Step 2 of 2: aconitate hydratase (EC 4.2.1.3); 2-methylisocitrate dehydratase (EC 4.2.1.99). Genes: acnB (NCTC11297_01236, A0A379ARK3)
  citrate = D-threo-isocitrate [RHEA:10336]
  (2S,3R)-3-hydroxybutane-1,2,3-tricarboxylate = 2-methyl-cis-aconitate + H2O [RHEA:17941]

Sub-pathway: succinate from succinyl-CoA (ligase route)
Step 1 of 1: succinate--CoA ligase (ADP-forming) (EC 6.2.1.5); succinate--CoA ligase (GDP-forming) (EC 6.2.1.4). Genes: sucD_2 (NCTC11297_01639, A0A379AT55), sucC (NCTC11297_01640, A0A379AU01)
  succinate + ATP + CoA = succinyl-CoA + ADP + phosphate [RHEA:17661]
  GTP + succinate + CoA = succinyl-CoA + GDP + phosphate [RHEA:22120]
